Photosynthesis > photophosphorylation > chlororespiration > NADH dehydrogenase-like (NDH) complex > subcomplex A > component NdhH
Cucumis sativus, MapMan bin assignment (MapMan store resource 536)

Identifier: 1.1.8.1.2.1
Parent bin: Photosynthesis > photophosphorylation > chlororespiration > NADH dehydrogenase-like (NDH) complex > subcomplex A

Genes assigned to this bin (1):
- yp_247656.1
